A KEGG organism pathway
Organism: Plasmodium berghei (Eukaryotes > Protists > Alveolates > Apicomplexans)
The steps and any description are KEGG's general ones. This genome's genes are matched to them by orthology.

Genes
* PBANKA_1011600 (55150036): chromatin assembly factor 1 P55 subunit, putative [K10752]
* PBANKA_0203000 (55147784): chromatin assembly factor 1 protein WD40 domain, putative [K10752]
* PBANKA_1344300 (55151790): chromatin assembly factor 1 subunit B, putative [K10752]
* PBANKA_0602800 (55148598): ubiquitin-conjugating enzyme E2, putative [K06689; EC 2.3.2.23]
* PBANKA_1142900 (55150794): suppressor of kinetochore protein 1, putative [K03094]
* PBANKA_0210600 (55147861): ubiquitin carboxyl-terminal hydrolase, putative [K11838; EC 3.4.19.12]
* PBANKA_0943200 (55149892): casein kinase II beta chain, putative [K03115]
* PBANKA_1355500 (55151911): casein kinase II beta chain, putative [K03115]
* PBANKA_0826500 (55149337): histone deacetylase 1, putative [K06067; EC 3.5.1.98]

This pathway is Polycomb repressive complex - Plasmodium berghei.
KEGG pathway pbe03083
Class: Genetic Information Processing > Chromosome
